One subsystem of Tomato (AsaLap/PlantGEMs), a genome-scale metabolic model of Solanum lycopersicum: 20 reactions and 17 genes.

- Geranylgeranyl diphosphate → ent-Copalyl diphosphate in the cytosol. copalyl diphosphate synthase / CPS / ent-kaurene synthetase A (GA1) (EC 5.5.1.13), encoded by Solyc06g084240.2.1.
- ent-Copalyl diphosphate → ent-Kaurene + Pyrophosphate_c in the cytosol. ent-kaurene synthase / ent-kaurene synthetase B (KS) (GA2) (EC 4.2.3.19), encoded by Solyc03g124068.1.1.
- ent-Kaurene + Oxygen_c + NADPH + H+_c → Kaur-16-en-18-ol + H2O_c + NADP+ in the cytosol. cytochrome P450 ent-kaurene oxidase (GA3) (EC 1.14.13.78), encoded by Solyc04g083160.2.1.
- Kaur-16-en-18-ol + Oxygen_c + H+_c + NADPH → Kaur-16-en-18-al + 2 H2O_c + NADP+ in the cytosol. cytochrome P450 ent-kaurene oxidase (GA3) (EC 1.14.13.78), encoded by Solyc04g083160.2.1.
- Kaur-16-en-18-al + Oxygen_c + NADPH → Kaur-16-en-18-oic acid + H2O_c + NADP+ in the cytosol. cytochrome P450 ent-kaurene oxidase (GA3) (EC 1.14.13.78), encoded by Solyc04g083160.2.1.
- Kaur-16-en-18-oic acid + Oxygen_c + H+_c + NADPH → ent-7alpha-Hydroxykaur-16-en-19-oic acid + H2O_c + NADP+ in the cytosol. ent-kaurenoic acid hydroxylase, putative / cytochrome P450, putative (EC 1.14.13.79), encoded by Solyc01g080900.4.1.
- ent-7alpha-Hydroxykaur-16-en-19-oic acid + Oxygen_c + H+_c + NADPH → Gibberellin A12 aldehyde + 2 H2O_c + NADP+ in the cytosol. ent-kaurenoic acid hydroxylase, putative / cytochrome P450, putative (EC 1.14.13.79), encoded by Solyc01g080900.4.1.
- Gibberellin A12 aldehyde + Oxygen_c + NADPH → Gibberellin A12 + H2O_c + NADP+ in the cytosol. ent-kaurenoic acid hydroxylase, putative / cytochrome P450, putative (EC 1.14.13.79), encoded by Solyc01g080900.4.1.
- Gibberellin A12 + 2-Oxoglutarate_c + Oxygen_c → Gibberellin A15 open lactone + Succinate_c + CO2_c in the cytosol. gibberellin 20-oxidase (EC 1.14.11.12), encoded by Solyc09g009105.1.1 or Solyc03g006880.3.1 or Solyc11g072310.2.1 or Solyc06g035530.3.1 or Solyc01g093980.3.1 or Solyc06g050110.2.1 or Solyc03g006880.3.1 or Solyc11g072310.2.1 or Solyc06g035530.3.1 or Solyc09g009105.1.1 or Solyc01g093980.3.1 or Solyc06g050110.2.1 or Solyc03g006880.3.1 or Solyc11g072310.2.1 or Solyc09g009105.1.1 or Solyc06g035530.3.1 or Solyc01g093980.3.1 or Solyc06g050110.2.1.
- Gibberellin A15 open lactone + 2-Oxoglutarate_c + Oxygen_c → Gibberellin A24 + Succinate_c + CO2_c + H2O_c in the cytosol. gibberellin 20-oxidase (EC 1.14.11.12), encoded by Solyc09g009105.1.1 or Solyc03g006880.3.1 or Solyc11g072310.2.1 or Solyc06g035530.3.1 or Solyc01g093980.3.1 or Solyc06g050110.2.1 or Solyc03g006880.3.1 or Solyc11g072310.2.1 or Solyc06g035530.3.1 or Solyc09g009105.1.1 or Solyc01g093980.3.1 or Solyc06g050110.2.1 or Solyc03g006880.3.1 or Solyc11g072310.2.1 or Solyc09g009105.1.1 or Solyc06g035530.3.1 or Solyc01g093980.3.1 or Solyc06g050110.2.1.
- Gibberellin A24 → Gibberellin A9 + CO2_c in the cytosol. gibberellin 20-oxidase (EC 1.14.11.12), encoded by Solyc09g009105.1.1 or Solyc03g006880.3.1 or Solyc11g072310.2.1 or Solyc06g035530.3.1 or Solyc01g093980.3.1 or Solyc06g050110.2.1 or Solyc03g006880.3.1 or Solyc11g072310.2.1 or Solyc06g035530.3.1 or Solyc09g009105.1.1 or Solyc01g093980.3.1 or Solyc06g050110.2.1 or Solyc03g006880.3.1 or Solyc11g072310.2.1 or Solyc09g009105.1.1 or Solyc06g035530.3.1 or Solyc01g093980.3.1 or Solyc06g050110.2.1.
- Gibberellin A9 + 2-Oxoglutarate_c + Oxygen_c → Gibberellin A4 + Succinate_c + CO2_c in the cytosol. gibberellin 3-beta-dioxygenase / gibberellin 3 beta-hydroxylase (GA4) (EC 1.14.11.15), encoded by Solyc06g066820.4.1 or Solyc03g119910.4.1 or Solyc06g066820.4.1 or Solyc03g119910.4.1.
- Gibberellin A4 + 2-Oxoglutarate_c + Oxygen_c → Gibberellin A34 + Succinate_c + CO2_c in the cytosol. gibberellin 2-oxidase / GA2-oxidase (GA2OX2) (EC 1.14.11.13), encoded by Solyc07g061730.3.1 or Solyc07g056670.3.1 or Solyc07g061720.3.1 or Solyc02g070430.3.1 or Solyc08g016660.2.1 or Solyc02g070430.3.1 or Solyc07g061720.3.1 or Solyc07g061730.3.1 or Solyc07g056670.3.1 or Solyc08g016660.2.1.
- Gibberellin A9 + 2-Oxoglutarate_c + Oxygen_c → Gibberellin A51 + Succinate_c + CO2_c in the cytosol. gibberellin 2-oxidase / GA2-oxidase (GA2OX2) (EC 1.14.11.13), encoded by Solyc07g061730.3.1 or Solyc07g056670.3.1 or Solyc07g061720.3.1 or Solyc02g070430.3.1 or Solyc08g016660.2.1 or Solyc02g070430.3.1 or Solyc07g061720.3.1 or Solyc07g061730.3.1 or Solyc07g056670.3.1 or Solyc08g016660.2.1.
- ent-7alpha-Hydroxykaur-16-en-19-oic acid + Oxygen_c + H+_c + NADPH → 6beta,7beta-Dihydroxykaurenoic acid + H2O_c + NADP+ in the cytosol. ent-kaurenoic acid hydroxylase, putative / cytochrome P450, putative (EC 1.14.13.79), encoded by Solyc01g080900.4.1.
- Gibberellin A1 + 2-Oxoglutarate_c + Oxygen_c → 2beta-Hydroxygibberellin 1 + Succinate_c + CO2_c in the cytosol. gibberellin 2-oxidase / GA2-oxidase (GA2OX2) (EC 1.14.11.13), encoded by Solyc07g061730.3.1 or Solyc07g056670.3.1 or Solyc07g061720.3.1 or Solyc02g070430.3.1 or Solyc08g016660.2.1 or Solyc02g070430.3.1 or Solyc07g061720.3.1 or Solyc07g061730.3.1 or Solyc07g056670.3.1 or Solyc08g016660.2.1.
- Gibberellin A53 + 2-Oxoglutarate_c + Oxygen_c → Gibberellin A44 diacid + Succinate_c + CO2_c in the cytosol. gibberellin 20-oxidase (EC 1.14.11.12), encoded by Solyc09g009105.1.1 or Solyc03g006880.3.1 or Solyc11g072310.2.1 or Solyc06g035530.3.1 or Solyc01g093980.3.1 or Solyc06g050110.2.1 or Solyc03g006880.3.1 or Solyc11g072310.2.1 or Solyc06g035530.3.1 or Solyc09g009105.1.1 or Solyc01g093980.3.1 or Solyc06g050110.2.1 or Solyc03g006880.3.1 or Solyc11g072310.2.1 or Solyc09g009105.1.1 or Solyc06g035530.3.1 or Solyc01g093980.3.1 or Solyc06g050110.2.1.
- Gibberellin A44 diacid + 2-Oxoglutarate_c + Oxygen_c → Gibberellin A19 + Succinate_c + CO2_c + H2O_c in the cytosol. gibberellin 20-oxidase (EC 1.14.11.12), encoded by Solyc09g009105.1.1 or Solyc03g006880.3.1 or Solyc11g072310.2.1 or Solyc06g035530.3.1 or Solyc01g093980.3.1 or Solyc06g050110.2.1 or Solyc03g006880.3.1 or Solyc11g072310.2.1 or Solyc06g035530.3.1 or Solyc09g009105.1.1 or Solyc01g093980.3.1 or Solyc06g050110.2.1 or Solyc03g006880.3.1 or Solyc11g072310.2.1 or Solyc09g009105.1.1 or Solyc06g035530.3.1 or Solyc01g093980.3.1 or Solyc06g050110.2.1.
- Gibberellin A19 → Gibberellin A20 + CO2_c in the cytosol. gibberellin 20-oxidase (EC 1.14.11.12), encoded by Solyc09g009105.1.1 or Solyc03g006880.3.1 or Solyc11g072310.2.1 or Solyc06g035530.3.1 or Solyc01g093980.3.1 or Solyc06g050110.2.1 or Solyc03g006880.3.1 or Solyc11g072310.2.1 or Solyc06g035530.3.1 or Solyc09g009105.1.1 or Solyc01g093980.3.1 or Solyc06g050110.2.1 or Solyc03g006880.3.1 or Solyc11g072310.2.1 or Solyc09g009105.1.1 or Solyc06g035530.3.1 or Solyc01g093980.3.1 or Solyc06g050110.2.1.
- Gibberellin A20 + 2-Oxoglutarate_c + Oxygen_c → Gibberellin A29 + Succinate_c + CO2_c in the cytosol. gibberellin 2-oxidase / GA2-oxidase (GA2OX2) (EC 1.14.11.13), encoded by Solyc07g061730.3.1 or Solyc07g056670.3.1 or Solyc07g061720.3.1 or Solyc02g070430.3.1 or Solyc08g016660.2.1 or Solyc02g070430.3.1 or Solyc07g061720.3.1 or Solyc07g061730.3.1 or Solyc07g056670.3.1 or Solyc08g016660.2.1.

Subsystem: Diterpenoid biosynthesis